Nicotinate and nicotinamide metabolism in Halogeometricum borinquense DSM 11551
Subsystem of KBase model GCF_000172995.2, a genome-scale metabolic model of Halogeometricum borinquense DSM 11551. It holds 11 reactions and 10 genes.
The model file names no subsystems; reactions are grouped by the subsystem or pathway that their identifiers have in BiGG, VMH, KEGG or MetaCyc, so a group may be only a fragment of its pathway.

- H2O + Nicotinamide ribonucleotide → Phosphate + N-Ribosylnicotinamide in the cytosol. Nicotinamide ribonucleotide phosphohydrolase (EC 3.1.3.5), encoded by HBOR_RS05505.
- H2O + Nicotinamide → NH3 + Niacin in the cytosol. Nicotinamide amidohydrolase (EC 3.5.1.19, 3.5.1.4), encoded by HBOR_RS01930.
- PPi + Nicotinate ribonucleotide ⇌ PRPP + Niacin in the cytosol. Nicotinate D-ribonucleotide:diphosphate phosphoribosyltransferase (EC 2.4.2.11), encoded by HBOR_RS01950.
- H+ + PRPP + Quinolinate → CO2 + PPi + Nicotinate ribonucleotide in the cytosol. Nicotinate-nucleotide:pyrophosphate phosphoribosyltransferase (carboxylating) (EC 2.4.2.19), encoded by nadC.
- H2O + Nicotinate ribonucleotide → Phosphate + Nicotinate D-ribonucleoside in the cytosol. Nicotinate D-ribonucleotide phosphohydrolase (EC 3.1.3.5), encoded by HBOR_RS05505.
- ATP + Nicotinate ribonucleotide → PPi + Deamido-NAD in the cytosol. ATP:nicotinamide-nucleotide adenylyltransferase (EC 2.7.7.1, 2.7.7.18), no gene assigned.
- ATP + NH3 + Deamido-NAD → NAD + PPi + AMP + 2 H+ in the cytosol. deamido-NAD+:ammonia ligase (AMP-forming) (EC 6.3.1.5, 6.3.5.1), encoded by HBOR_RS02340.
- ATP + Nicotinamide ribonucleotide ⇌ NAD + PPi in the cytosol. ATP:nicotinamide-nucleotide adenylyltransferase (EC 2.7.7.1, 2.7.7.18), encoded by HBOR_RS11760.
- ATP + NAD ⇌ NADP + ADP + H+ in the cytosol. ATP:NAD+ 2'-phosphotransferase (EC 2.7.1.23), encoded by HBOR_RS03815 and HBOR_RS13385.
- O2 + L-Aspartate → H2O2 + H+ + Iminoaspartate in the cytosol. L-aspartate:oxygen oxidoreductase (EC 1.4.3.16), encoded by HBOR_RS04840.
- Glycerone-phosphate + Iminoaspartate → 2 H2O + Phosphate + Quinolinate in the cytosol. glycerone phosphate:iminosuccinate alkyltransferase (cyclizing) (EC 2.5.1.72), encoded by nadA.

Genes: nadA, HBOR_RS05505, nadC, HBOR_RS01930, HBOR_RS11760, HBOR_RS01950, HBOR_RS03815, HBOR_RS13385, HBOR_RS04840, HBOR_RS02340